One subsystem of EMBL GEMs Marinobacter excellens HL 55, a genome-scale metabolic model of Marinobacter excellens HL 55: 5 reactions and 3 genes.
The model file names no subsystems; reactions are grouped by the subsystem or pathway that their identifiers have in BiGG, VMH, KEGG or MetaCyc, so a group may be only a fragment of its pathway.

1. Dihydroxy acid dehydratase  2 3 dihydroxy 3 methylpentanoate
   (R)-2,3-Dihydroxy-3-methylpentanoate → H2O + R 2 Oxo 3 methylpentanoate  (cytosol)

2. Isoleucine dehydrogenase, EC 1.4.1.20, 1.4.1.9
   H2O + L-Isoleucine + NAD+ ⇌ H+ + NADH + Ammonium + R 2 Oxo 3 methylpentanoate  (cytosol)
   Genes: WP_044389445.1

3. Histidinol phosphate transaminase, EC 2.6.1.9
   L-Glutamate + 3-(Imidazol-4-yl)-2-oxopropyl phosphate → 2-Oxoglutarate + H+ + L-Histidinol phosphate  (cytosol)
   Genes: WP_044385114.1

4. Tryptophanase  L cysteine, EC 4.4.1.1, 4.4.1.28, 4.4.1.8
   L-Cysteine + H2O → H+ + Hydrogen sulfide + Ammonium + Pyruvate  (cytosol)
   Genes: WP_044386253.1

5. 2 keto 4 methylthiobutyrate transamination
   L-Aspartate + 2-keto-4-methylthiobutyrate → L-Methionine + Oxaloacetate  (cytosol)

Genes: WP_044385114.1, WP_044389445.1, WP_044386253.1

Subsystem: Amino acids and related molecules